Galactose metabolism in Flavobacterium aquicola

Class: Carbohydrate metabolism. Proteins placed by automatic annotation (unreviewed entries).

Member: UDP-glucose--hexose-1-phosphate uridylyltransferase (EC 2.7.7.12). Genes: C8P67_10987 (A0A3E0EDT6)
  alpha-D-galactose 1-phosphate + UDP-alpha-D-glucose = alpha-D-glucose 1-phosphate + UDP-alpha-D-galactose [RHEA:13989]
Member: UDP-glucose 4-epimerase (EC 5.1.3.2). Genes: C8P67_10985 (A0A3E0EFL3), C8P67_103310 (A0A3E0ESG5)
  UDP-alpha-D-glucose = UDP-alpha-D-galactose [RHEA:22168]
